EMBL GEMs Sphingomonas phyllosphaerae FA2: Central Metabolism
Organism: Sphingomonas phyllosphaerae FA2
5 reactions and 6 genes.
The model file names no subsystems; reactions are grouped by the subsystem or pathway that their identifiers have in BiGG, VMH, KEGG or MetaCyc, so a group may be only a fragment of its pathway.

1. Glycerol-3-phosphate dehydrogenase (FAD) (G3PD), EC 1.1.99.5
   FAD + Glycerol 3-phosphate => Dihydroxyacetone phosphate + FADH2  (cytosol)
   Genes: WP_037488165.1

2. Isobutyryl-CoA mutase (IBTMr), EC 5.4.99.13
   Butanoyl-CoA <=> Isobutyryl-CoA  (cytosol)

3. Inositol 2-dehydrogenase (INS2D), EC 1.1.1.18
   Myo-Inositol + NAD+ => H+ + NADH + 2-Inosose  (cytosol)
   Genes: WP_028965762.1 or WP_028966247.1

4. 3-oxoacid CoA-transferase (Succinyl-CoA: acetoacetate) (OCOAT1), EC 2.8.3.5
   Acetoacetate + Succinyl-CoA => Acetoacetyl-CoA + Succinate  (cytosol)
   Genes: WP_028966874.1 or (WP_028966872.1 and WP_028966874.1)

5. Pyruvate,phosphate dikinase. (PPDK), EC 2.7.9.1
   ATP + Phosphate + Pyruvate => AMP + H+ + Phosphoenolpyruvate + Diphosphate  (cytosol)
   Genes: WP_028965458.1